Organism: Paralysiella testudinis 26B, genome GCF_016894345.1 (Betaproteobacteria); 8 of 12 orthologous groups of one pathway present.

- AtpA, FoF1-type ATP synthase, alpha subunit (COG0056; EC 7.1.2.2): JQU52_RS05030 (WP_230340043.1, 515 aa)
  ATP + H2O + 4 H(+)(in) = ADP + phosphate + 5 H(+)(out)
- AtpD, FoF1-type ATP synthase, beta subunit (COG0055; EC 7.1.2.2): JQU52_RS05040 (WP_230340045.1, 465 aa)
  ATP + H2O + 4 H(+)(in) = ADP + phosphate + 5 H(+)(out)
- AtpG, FoF1-type ATP synthase, gamma subunit (COG0224; EC 7.1.2.2): JQU52_RS05035 (WP_230340044.1, 291 aa)
  ATP + H2O + 4 H(+)(in) = ADP + phosphate + 5 H(+)(out)
- AtpH, FoF1-type ATP synthase, delta subunit (COG0712; EC 7.1.2.2): JQU52_RS05025 (WP_230340042.1, 179 aa)
  ATP + H2O + 4 H(+)(in) = ADP + phosphate + 5 H(+)(out)
- AtpC, FoF1-type ATP synthase, epsilon subunit (COG0355; EC 7.1.2.2): JQU52_RS05045 (WP_230340046.1, 140 aa)
  ATP + H2O + 4 H(+)(in) = ADP + phosphate + 5 H(+)(out)
- AtpB, FoF1-type ATP synthase, membrane subunit a (COG0356; EC 7.1.2.2): JQU52_RS05010 (WP_230340039.1, 282 aa)
  ATP + H2O + 4 H(+)(in) = ADP + phosphate + 5 H(+)(out)
- AtpF, FoF1-type ATP synthase, membrane subunit b or b' (COG0711; EC 7.1.2.2): JQU52_RS05020 (WP_230340041.1, 156 aa)
  ATP + H2O + 4 H(+)(in) = ADP + phosphate + 5 H(+)(out)
- AtpE, FoF1-type ATP synthase, membrane subunit c/Archaeal/vacuolar-type H+-ATPase, subunit K (COG0636; EC 7.1.2.2): JQU52_RS05015 (WP_230340040.1, 78 aa)
  ATP + H2O + 4 H(+)(in) = ADP + phosphate + 5 H(+)(out)
Not found in this genome: AtpI (COG3312), AtpZ (COG5336), Atp1 (COG5756), AtpR (COG5757)

Pathway or system: FoF1-type ATP synthase.
